Pathway: Purine metabolism - Empedobacter haloabium
KEGG pathway ehb00230
Organism: Empedobacter haloabium (Prokaryotes > Bacteria > Betaproteobacteria > unclassified Telluria group)
The steps and any description are KEGG's general ones. This genome's genes are matched to them by orthology.
Class: Metabolism > Nucleotide metabolism

[De novo purine biosynthesis, PRPP + glutamine => IMP (module M00048, complete in this genome)]
Step 1: 5-Phospho-alpha-D-ribose 1-diphosphate + L-Glutamine => 5-Phosphoribosylamine. 5-Phosphoribosylamine + Diphosphate + L-Glutamate <=> L-Glutamine + 5-Phospho-alpha-D-ribose 1-diphosphate + H2O (R01072, EC 2.4.2.14). Catalysed by amidophosphoribosyltransferase: purF (E7V67_019570).
Step 2: 5-Phosphoribosylamine => 5'-Phosphoribosylglycinamide. ATP + 5-Phosphoribosylamine + Glycine <=> ADP + Orthophosphate + 5'-Phosphoribosylglycinamide (R04144, EC 6.3.4.13). Catalysed by phosphoribosylamine---glycine ligase: purD (E7V67_021860).
Step 3: 5'-Phosphoribosylglycinamide => 5'-Phosphoribosyl-N-formylglycinamide. 10-Formyltetrahydrofolate + 5'-Phosphoribosylglycinamide <=> Tetrahydrofolate + 5'-Phosphoribosyl-N-formylglycinamide (R04325, EC 2.1.2.2). Catalysed by phosphoribosylglycinamide formyltransferase 1: purN (E7V67_021070).
Step 4: 5'-Phosphoribosyl-N-formylglycinamide => 2-(Formamido)-N1-(5'-phosphoribosyl)acetamidine. ATP + 5'-Phosphoribosyl-N-formylglycinamide + L-Glutamine + H2O <=> ADP + Orthophosphate + 2-(Formamido)-N1-(5'-phosphoribosyl)acetamidine + L-Glutamate (R04463, EC 6.3.5.3). Catalysed by phosphoribosylformylglycinamidine synthase: purL (E7V67_013615).
Step 5: 2-(Formamido)-N1-(5'-phosphoribosyl)acetamidine => Aminoimidazole ribotide. ATP + 2-(Formamido)-N1-(5'-phosphoribosyl)acetamidine <=> ADP + Orthophosphate + Aminoimidazole ribotide (R04208, EC 6.3.3.1). Catalysed by phosphoribosylformylglycinamidine cyclo-ligase: purM (E7V67_001415).
Step 6: Aminoimidazole ribotide => 5-Carboxyamino-1-(5-phospho-D-ribosyl)imidazole. ATP + Aminoimidazole ribotide + HCO3- <=> ADP + Orthophosphate + 5-Carboxyamino-1-(5-phospho-D-ribosyl)imidazole (R07404, EC 6.3.4.18). Catalysed by 5-(carboxyamino)imidazole ribonucleotide synthase: E7V67_001680.
Step 7: 5-Carboxyamino-1-(5-phospho-D-ribosyl)imidazole <=> 1-(5-Phospho-D-ribosyl)-5-amino-4-imidazolecarboxylate (R07405, EC 5.4.99.18). Catalysed by 5-(carboxyamino)imidazole ribonucleotide mutase: purE (E7V67_001675).
Step 8: 1-(5-Phospho-D-ribosyl)-5-amino-4-imidazolecarboxylate <=> 1-(5'-Phosphoribosyl)-5-amino-4-(N-succinocarboxamide)-imidazole. ATP + 1-(5-Phospho-D-ribosyl)-5-amino-4-imidazolecarboxylate + L-Aspartate <=> ADP + Orthophosphate + 1-(5'-Phosphoribosyl)-5-amino-4-(N-succinocarboxamide)-imidazole (R04591, EC 6.3.2.6). Catalysed by phosphoribosylaminoimidazole-succinocarboxamide synthase: E7V67_001670.
Step 9: 1-(5'-Phosphoribosyl)-5-amino-4-(N-succinocarboxamide)-imidazole <=> 1-(5'-Phosphoribosyl)-5-amino-4-imidazolecarboxamide. 1-(5'-Phosphoribosyl)-5-amino-4-(N-succinocarboxamide)-imidazole <=> Fumarate + 1-(5'-Phosphoribosyl)-5-amino-4-imidazolecarboxamide (R04559, EC 4.3.2.2). Catalysed by adenylosuccinate lyase: purB (E7V67_000590), E7V67_009655.
Step 10: 1-(5'-Phosphoribosyl)-5-amino-4-imidazolecarboxamide => 1-(5'-Phosphoribosyl)-5-formamido-4-imidazolecarboxamide. 10-Formyltetrahydrofolate + 1-(5'-Phosphoribosyl)-5-amino-4-imidazolecarboxamide <=> Tetrahydrofolate + 1-(5'-Phosphoribosyl)-5-formamido-4-imidazolecarboxamide (R04560, EC 2.1.2.3). Catalysed by phosphoribosylaminoimidazolecarboxamide formyltransferase / IMP cyclohydrolase: purH (E7V67_003475).
Step 11: 1-(5'-Phosphoribosyl)-5-formamido-4-imidazolecarboxamide <=> IMP. IMP + H2O <=> 1-(5'-Phosphoribosyl)-5-formamido-4-imidazolecarboxamide (R01127, EC 3.5.4.10). Catalysed by phosphoribosylaminoimidazolecarboxamide formyltransferase / IMP cyclohydrolase: purH.

[Adenine ribonucleotide degradation, AMP => Urate (module M00958, complete in this genome)]
Step 1: AMP => IMP. Reaction R00181. No gene is listed for this step.
Step 2: IMP => Inosine. IMP + H2O <=> Inosine + Orthophosphate (R01126, EC 3.1.3.5). Catalysed by 5'-nucleotidase: E7V67_004520; 5'/3'-nucleotidase: surE (E7V67_018980).
Step 3: From the substrate of step 1: AMP => Adenosine. AMP + H2O <=> Adenosine + Orthophosphate (R00183, EC 3.1.3.5). Catalysed by 5'-nucleotidase: E7V67_004520; 5'/3'-nucleotidase: surE.
Step 4: Adenosine => Inosine. Adenosine + H2O <=> Inosine + Ammonia (R01560, EC 3.5.4.4). Catalysed by adenosine deaminase: E7V67_004510; purine-nucleoside/S-methyl-5'-thioadenosine phosphorylase / adenosine deaminase: pgeF (E7V67_012040).
Step 5: Inosine <=> Hypoxanthine. Inosine + Orthophosphate <=> Hypoxanthine + alpha-D-Ribose 1-phosphate (R01863, EC 2.4.2.1). Catalysed by purine-nucleoside phosphorylase: xapA (E7V67_004605); purine-nucleoside/S-methyl-5'-thioadenosine phosphorylase / adenosine deaminase: pgeF.
Step 6: Hypoxanthine => Xanthine. Hypoxanthine + NAD+ + H2O <=> Xanthine + NADH + H+ (R01768, EC 1.17.1.4). Catalysed by xanthine dehydrogenase YagR molybdenum-binding subunit: E7V67_011705, paoC (E7V67_022220); xanthine dehydrogenase YagS FAD-binding subunit: E7V67_011700, E7V67_022195, E7V67_022225; xanthine dehydrogenase small subunit: xdhA (E7V67_004490); xanthine dehydrogenase large subunit: xdhB (E7V67_004495); xanthine dehydrogenase YagT iron-sulfur-binding subunit: E7V67_011695, E7V67_022190, paoA (E7V67_022230).
Step 7: Xanthine => Urate. Xanthine + NAD+ + H2O <=> Urate + NADH + H+ (R02103, EC 1.17.1.4). Catalysed by xanthine dehydrogenase YagR molybdenum-binding subunit: E7V67_011705, paoC; xanthine dehydrogenase YagS FAD-binding subunit: E7V67_011700, E7V67_022195, E7V67_022225; xanthine dehydrogenase small subunit: xdhA; xanthine dehydrogenase large subunit: xdhB; xanthine dehydrogenase YagT iron-sulfur-binding subunit: E7V67_011695, E7V67_022190, paoA.

[Guanine ribonucleotide biosynthesis, IMP => GDP,GTP (module M00050, complete in this genome)]
Step 1: IMP => Xanthosine 5'-phosphate. IMP + NAD+ + H2O <=> Xanthosine 5'-phosphate + NADH + H+ (R01130, EC 1.1.1.205). Catalysed by IMP dehydrogenase: guaB (E7V67_015090).
Step 2: Xanthosine 5'-phosphate => GMP. ATP + Xanthosine 5'-phosphate + Ammonia <=> AMP + Diphosphate + GMP (R01230, EC 6.3.5.2). Catalysed by GMP synthase (glutamine-hydrolysing): guaA (E7V67_015085). Alternatively: ATP + Xanthosine 5'-phosphate + L-Glutamine + H2O <=> AMP + Diphosphate + GMP + L-Glutamate (R01231, EC 6.3.5.2). Catalysed by GMP synthase (glutamine-hydrolysing): guaA.
Step 3: GMP <=> GDP. ATP + GMP <=> ADP + GDP (R00332, EC 2.7.4.8). Catalysed by guanylate kinase: gmk (E7V67_020415).
Step 4: GDP <=> GTP. ATP + GDP <=> ADP + GTP (R00330, EC 2.7.4.6). Catalysed by nucleoside-diphosphate kinase: ndk (E7V67_018945).

[Adenine ribonucleotide biosynthesis, IMP => ADP,ATP (module M00049, complete in this genome)]
Step 1: IMP => N6-(1,2-Dicarboxyethyl)-AMP. GTP + IMP + L-Aspartate <=> GDP + Orthophosphate + N6-(1,2-Dicarboxyethyl)-AMP (R01135, EC 6.3.4.4). Catalysed by adenylosuccinate synthase: E7V67_018875.
Step 2: N6-(1,2-Dicarboxyethyl)-AMP => AMP. N6-(1,2-Dicarboxyethyl)-AMP <=> Fumarate + AMP (R01083, EC 4.3.2.2). Catalysed by adenylosuccinate lyase: purB, E7V67_009655.
Step 3: AMP <=> ADP. ATP + AMP <=> 2 ADP (R00127, EC 2.7.4.3). Catalysed by adenylate kinase: adk (E7V67_006695).
Step 4: ADP <=> ATP. ATP + NDP <=> ADP + Nucleoside triphosphate (R00331, EC 2.7.4.6). Catalysed by nucleoside-diphosphate kinase: ndk.

[Deoxyribonucleotide biosynthesis, ADP/GDP/CDP/UDP => dATP/dGTP/dCTP/dUTP (module M00053, complete in this genome)]
Step 1: ADP => dADP. dADP + Thioredoxin disulfide + H2O <=> Thioredoxin + ADP (R02017, EC 1.17.4.1). Catalysed by ribonucleoside-diphosphate reductase alpha chain: E7V67_002655; ribonucleoside-diphosphate reductase beta chain: E7V67_002660.
Step 2: dADP <=> dATP. ATP + dADP <=> ADP + dATP (R01137, EC 2.7.4.6). Catalysed by nucleoside-diphosphate kinase: ndk.
Step 3: New starting compound: GDP => dGDP. dGDP + Thioredoxin disulfide + H2O <=> GDP + Thioredoxin (R02019, EC 1.17.4.1). Catalysed by ribonucleoside-diphosphate reductase alpha chain: E7V67_002655; ribonucleoside-diphosphate reductase beta chain: E7V67_002660.
Step 4: dGDP <=> dGTP. ATP + dGDP <=> ADP + dGTP (R01857, EC 2.7.4.6). Catalysed by nucleoside-diphosphate kinase: ndk.
Step 5: New starting compound: CDP => dCDP. dCDP + Thioredoxin disulfide + H2O <=> Thioredoxin + CDP (R02024, EC 1.17.4.1). Catalysed by ribonucleoside-diphosphate reductase alpha chain: E7V67_002655; ribonucleoside-diphosphate reductase beta chain: E7V67_002660.
Step 6: dCDP => dCTP. ATP + dCDP <=> ADP + dCTP (R02326, EC 2.7.4.6). Catalysed by nucleoside-diphosphate kinase: ndk.
Step 7: New starting compound: UDP => dUDP. dUDP + Thioredoxin disulfide + H2O <=> Thioredoxin + UDP (R02018, EC 1.17.4.1). Catalysed by ribonucleoside-diphosphate reductase alpha chain: E7V67_002655; ribonucleoside-diphosphate reductase beta chain: E7V67_002660.
Step 8: dUDP => dUTP. ATP + dUDP <=> ADP + dUTP (R02331, EC 2.7.4.6). Catalysed by nucleoside-diphosphate kinase: ndk.

[Guanine ribonucleotide degradation, GMP => Urate (module M00959, complete in this genome)]
Step 1: GMP => Guanosine. GMP + H2O <=> Guanosine + Orthophosphate (R01227, EC 3.1.3.5). Catalysed by 5'-nucleotidase: E7V67_004520; 5'/3'-nucleotidase: surE.
Step 2: Guanosine <=> Guanine. Guanosine + Orthophosphate <=> Guanine + alpha-D-Ribose 1-phosphate (R02147, EC 2.4.2.1). Catalysed by purine-nucleoside phosphorylase: xapA; purine-nucleoside/S-methyl-5'-thioadenosine phosphorylase / adenosine deaminase: pgeF.
Step 3: Guanine => Xanthine. Guanine + H2O <=> Xanthine + Ammonia (R01676, EC 3.5.4.3). Catalysed by guanine deaminase: guaD (E7V67_004505).
Step 4: Xanthine => Urate. Reaction R02103 (E7V67_011705, paoC, E7V67_011700, E7V67_022195, E7V67_022225, xdhA, xdhB, E7V67_011695, E7V67_022190, paoA), as in step 7 of module M00958.

[Further reactions]
* 5-Hydroxyisourate => 5-Hydroxy-2-oxo-4-ureido-2,5-dihydro-1H-imidazole-5-carboxylate. 5-Hydroxyisourate + H2O <=> 5-Hydroxy-2-oxo-4-ureido-2,5-dihydro-1H-imidazole-5-carboxylate (R06601, EC 3.5.2.17). Catalysed by 5-hydroxyisourate hydrolase: uraH (E7V67_004470), uraH (E7V67_014560).
* (S)-Allantoin <=> Allantoate. (S)-Allantoin + H2O <=> Allantoate (R02425, EC 3.5.2.5). Catalysed by allantoinase: puuE (E7V67_004480).
* D-Ribose 5-phosphate => 5-Phospho-alpha-D-ribose 1-diphosphate. ATP + D-Ribose 5-phosphate <=> AMP + 5-Phospho-alpha-D-ribose 1-diphosphate (R01049, EC 2.7.6.1). Catalysed by ribose-phosphate pyrophosphokinase: E7V67_024135.
* AMP => Adenine. AMP + H2O <=> Adenine + D-Ribose 5-phosphate (R00182, EC 3.2.2.4). Catalysed by AMP nucleosidase: E7V67_016875; pyrimidine/purine-5'-nucleotide nucleosidase: ppnN (E7V67_012170).
* Adenine => Hypoxanthine. Adenine + H2O <=> Hypoxanthine + Ammonia (R01244, EC 3.5.4.2). Catalysed by adenine deaminase: E7V67_020790.
* Hypoxanthine => IMP. IMP + Diphosphate <=> Hypoxanthine + 5-Phospho-alpha-D-ribose 1-diphosphate (R01132, EC 2.4.2.8). Catalysed by hypoxanthine phosphoribosyltransferase: E7V67_027660.
* Adenine <=> Deoxyadenosine. Deoxyadenosine + Orthophosphate <=> Adenine + 2-Deoxy-D-ribose 1-phosphate (R02557, EC 2.4.2.1). Catalysed by purine-nucleoside phosphorylase: xapA.
* dAMP <=> dADP. ATP + dAMP <=> ADP + dADP (R01547, EC 2.7.4.3). Catalysed by adenylate kinase: adk.
* dAMP <=> Deoxyadenosine. dAMP + H2O <=> Deoxyadenosine + Orthophosphate (R02088, EC 3.1.3.5, 3.1.3.89). Catalysed by 5'-nucleotidase: E7V67_004520; 5'/3'-nucleotidase: surE; 5'-nucleotidase: E7V67_016315.
* Deoxyadenosine => Deoxyinosine. Deoxyadenosine + H2O <=> Deoxyinosine + Ammonia (R02556, EC 3.5.4.4). Catalysed by adenosine deaminase: E7V67_004510.
* Deoxyinosine <=> Hypoxanthine. Deoxyinosine + Orthophosphate <=> Hypoxanthine + 2-Deoxy-D-ribose 1-phosphate (R02748, EC 2.4.2.1). Catalysed by purine-nucleoside phosphorylase: xapA.
* Adenosine <=> AMP. ATP + Adenosine <=> ADP + AMP (R00185, EC 2.7.1.20). Catalysed by adenosine kinase: E7V67_002685.
* Adenosine <=> Adenine. Adenosine + Orthophosphate <=> Adenine + alpha-D-Ribose 1-phosphate (R01561, EC 2.4.2.1). Catalysed by purine-nucleoside phosphorylase: xapA; purine-nucleoside/S-methyl-5'-thioadenosine phosphorylase / adenosine deaminase: pgeF.
* Xanthine => Xanthosine 5'-phosphate. Xanthosine 5'-phosphate + Diphosphate <=> Xanthine + 5-Phospho-alpha-D-ribose 1-diphosphate (R02142, EC 2.4.2.8). Catalysed by hypoxanthine phosphoribosyltransferase: E7V67_027660.
* Xanthosine 5'-phosphate => Xanthosine. Xanthosine 5'-phosphate + H2O <=> Xanthosine + Orthophosphate (R02719, EC 3.1.3.5). Catalysed by 5'-nucleotidase: E7V67_004520; 5'/3'-nucleotidase: surE.
* Xanthosine <=> Xanthine. Xanthosine + Orthophosphate <=> Xanthine + alpha-D-Ribose 1-phosphate (R02297, EC 2.4.2.1). Catalysed by purine-nucleoside phosphorylase: xapA.
* Urea => HCO3- + Ammonia. Urea + 2 H2O <=> HCO3- + 2 Ammonia (R13420, EC 3.5.1.5). Catalysed by urease subunit alpha: ureC (E7V67_010685); urease subunit beta: E7V67_010680; urease subunit gamma: E7V67_010675.
* P1,P4-Bis(5'-adenosyl)tetraphosphate => ADP. P1,P4-Bis(5'-adenosyl)tetraphosphate + H2O <=> 2 ADP (R00125, EC 3.6.1.41). Catalysed by bis(5'-nucleosyl)-tetraphosphatase (symmetrical): E7V67_002850.
* ATP => 3',5'-Cyclic AMP. ATP <=> 3',5'-Cyclic AMP + Diphosphate (R00089, EC 4.6.1.1). Catalysed by adenylate cyclase: E7V67_019470, E7V67_022085.
* Guanine => GMP. GMP + Diphosphate <=> Guanine + 5-Phospho-alpha-D-ribose 1-diphosphate (R01229, EC 2.4.2.8). Catalysed by hypoxanthine phosphoribosyltransferase: E7V67_027660.
* dGTP => dGMP. dGTP + H2O <=> dGMP + Diphosphate (R01855, EC 3.6.1.-). Catalysed by XTP/dITP diphosphohydrolase: rdgB (E7V67_020385).
* dGMP <=> Deoxyguanosine. dGMP + H2O <=> Deoxyguanosine + Orthophosphate (R01968, EC 3.1.3.5, 3.1.3.89). Catalysed by 5'-nucleotidase: E7V67_004520; 5'/3'-nucleotidase: surE; 5'-nucleotidase: E7V67_016315.
* dGMP <=> dGDP. ATP + dGMP <=> ADP + dGDP (R02090, EC 2.7.4.8). Catalysed by guanylate kinase: gmk.
* N6-Succino-2-amino-2'-deoxyadenylate => dZMP. N6-Succino-2-amino-2'-deoxyadenylate <=> dZMP + Fumarate (R12851, EC 4.3.2.2). Catalysed by adenylosuccinate lyase: purB, E7V67_009655.
* dZMP => dZDP. dZMP + ATP <=> dZDP + ADP (R12852, EC 2.7.4.8). Catalysed by guanylate kinase: gmk.
* dZDP => dZTP. dZDP + ATP <=> dZTP + ADP (R12853, EC 2.7.4.6). Catalysed by nucleoside-diphosphate kinase: ndk.
* Deoxyguanosine <=> Guanine. Deoxyguanosine + Orthophosphate <=> Guanine + 2-Deoxy-D-ribose 1-phosphate (R01969, EC 2.4.2.1). Catalysed by purine-nucleoside phosphorylase: xapA.
* dGTP => Deoxyguanosine. dGTP + H2O <=> Deoxyguanosine + Triphosphate (R01856, EC 3.1.5.1). Catalysed by dGTPase: E7V67_024180.
* GTP => Guanosine 3'-diphosphate 5'-triphosphate. ATP + GTP <=> AMP + Guanosine 3'-diphosphate 5'-triphosphate (R00429, EC 2.7.6.5). Catalysed by GTP pyrophosphokinase: E7V67_015770; GTP diphosphokinase / guanosine-3',5'-bis(diphosphate) 3'-diphosphatase: E7V67_020425.
* Guanosine 3'-diphosphate 5'-triphosphate <=> Guanosine 3',5'-bis(diphosphate). Guanosine 3'-diphosphate 5'-triphosphate + H2O <=> Guanosine 3',5'-bis(diphosphate) + Orthophosphate (R03409, EC 3.6.1.11, 3.6.1.40). Catalysed by exopolyphosphatase / guanosine-5'-triphosphate,3'-diphosphate pyrophosphatase: E7V67_008885.
* Guanosine 3',5'-bis(diphosphate) <=> GDP. Guanosine 3',5'-bis(diphosphate) + H2O <=> GDP + Diphosphate (R00336, EC 3.1.7.2). Catalysed by GTP diphosphokinase / guanosine-3',5'-bis(diphosphate) 3'-diphosphatase: E7V67_020425.
* GTP => 3',5'-Cyclic GMP. GTP <=> 3',5'-Cyclic GMP + Diphosphate (R00434, EC 4.6.1.1). Catalysed by adenylate cyclase: E7V67_019470, E7V67_022085.
* IDP <=> ITP. ATP + IDP <=> ADP + ITP (R00722, EC 2.7.4.6). Catalysed by nucleoside-diphosphate kinase: ndk.
* ITP => IMP. ITP + H2O <=> IMP + Diphosphate (R00720, EC 3.6.1.66). Catalysed by XTP/dITP diphosphohydrolase: rdgB.
* ADP-ribose => D-Ribose 5-phosphate. ADP-ribose + H2O <=> AMP + D-Ribose 5-phosphate (R01054, EC 3.6.1.13, 3.6.1.-). Catalysed by ADP-ribose diphosphatase: E7V67_018230.
* alpha-D-Ribose 1-phosphate <=> D-Ribose 5-phosphate (R01057, EC 5.4.2.2, 5.4.2.7). Catalysed by phosphoglucomutase: E7V67_021490; phosphopentomutase: E7V67_004610; phosphomannomutase / phosphoglucomutase: E7V67_002885.
* XTP => Xanthosine 5'-phosphate. XTP + H2O <=> Xanthosine 5'-phosphate + Diphosphate (R02720, EC 3.6.1.66). Catalysed by XTP/dITP diphosphohydrolase: rdgB.
* dIDP <=> dITP. ATP + dIDP <=> ADP + dITP (R03530, EC 2.7.4.6). Catalysed by nucleoside-diphosphate kinase: ndk.
* dITP => 2'-Deoxyinosine 5'-phosphate. dITP + H2O <=> 2'-Deoxyinosine 5'-phosphate + Diphosphate (R03531, EC 3.6.1.66). Catalysed by XTP/dITP diphosphohydrolase: rdgB.
* 2',3'-Cyclic AMP => 3'-AMP. 2',3'-Cyclic AMP + H2O <=> 3'-AMP (R03537, EC 3.1.4.16). Catalysed by 2',3'-cyclic-nucleotide 2'-phosphodiesterase / 3'-nucleotidase: E7V67_012200, E7V67_020065.
* 3'-AMP => Adenosine. 3'-AMP + H2O <=> Adenosine + Orthophosphate (R01562, EC 3.1.3.6). Catalysed by 2',3'-cyclic-nucleotide 2'-phosphodiesterase / 3'-nucleotidase: E7V67_012200, E7V67_020065; 5'/3'-nucleotidase: surE.
* 2',3'-Cyclic GMP => Guanosine 3'-phosphate. 2',3'-Cyclic GMP + H2O <=> Guanosine 3'-phosphate (R05135, EC 3.1.4.16). Catalysed by 2',3'-cyclic-nucleotide 2'-phosphodiesterase / 3'-nucleotidase: E7V67_012200, E7V67_020065.
* Guanosine 3'-phosphate => Guanosine. Guanosine 3'-phosphate + H2O <=> Guanosine + Orthophosphate (R02148, EC 3.1.3.6). Catalysed by 2',3'-cyclic-nucleotide 2'-phosphodiesterase / 3'-nucleotidase: E7V67_012200, E7V67_020065; 5'/3'-nucleotidase: surE.
* Sulfate => Adenylyl sulfate. ATP + Sulfate <=> Diphosphate + Adenylyl sulfate (R00529, EC 2.7.7.4). Catalysed by sulfate adenylyltransferase subunit 1: E7V67_007200; sulfate adenylyltransferase subunit 2: cysD (E7V67_007205).

[Other genes on the map]
* E7V67_019145: CYTH domain-containing protein

[Modules complete in this genome]
* De novo purine biosynthesis, PRPP + glutamine => IMP (M00048)
* Adenine ribonucleotide biosynthesis, IMP => ADP,ATP (M00049)
* Guanine ribonucleotide biosynthesis, IMP => GDP,GTP (M00050)
* Deoxyribonucleotide biosynthesis, ADP/GDP/CDP/UDP => dATP/dGTP/dCTP/dUTP (M00053)
* PRPP biosynthesis, ribose-5P => PRPP (M00005)
* Guanine ribonucleotide degradation, GMP => Urate (M00959)
* Adenine ribonucleotide degradation, AMP => Urate (M00958)
